Histidine metabolism in Streptomyces noursei ATCC 11455
Subsystem of EMBL GEMs Streptomyces noursei ATCC 11455, a genome-scale metabolic model of Streptomyces noursei ATCC 11455. It holds 16 reactions and 18 genes.
The model file names no subsystems; reactions are grouped by the subsystem or pathway that their identifiers have in BiGG, VMH, KEGG or MetaCyc, so a group may be only a fragment of its pathway.

- Allantoate + H2O ⇌ (-)-Ureidoglycolate + Urea in the cytosol. Allantoate amidinohydrolase  reversible (EC 3.5.3.4), encoded by WP_067350712.1 or WP_067351544.1.
- ATP + Alpha-D-Ribose 5-phosphate ⇌ AMP + H+ + 5-Phospho-alpha-D-ribose 1-diphosphate in the cytosol. Phosphoribosylpyrophosphate synthetase (EC 2.7.6.1), encoded by WP_067350598.1.
- ATP + 5-Phospho-alpha-D-ribose 1-diphosphate → Diphosphate + 1-(5-Phosphoribosyl)-ATP in the cytosol. ATP phosphoribosyltransferase (EC 2.4.2.17), encoded by WP_067353940.1.
- H2O + 1-(5-Phosphoribosyl)-ATP → H+ + Diphosphate + 1-(5-Phosphoribosyl)-AMP in the cytosol. Phosphoribosyl-ATP pyrophosphatase (EC 3.6.1.31), encoded by JNO44_RS10505 [WP_016571913_1].
- H2O + 1-(5-Phosphoribosyl)-AMP → 1-(5-Phosphoribosyl)-5-[(5-phosphoribosylamino)methylideneamino]imidazole-4-carboxamide in the cytosol. Phosphoribosyl-AMP cyclohydrolase (EC 3.5.4.19), encoded by WP_067352686.1.
- 1-(5-Phosphoribosyl)-5-[(5-phosphoribosylamino)methylideneamino]imidazole-4-carboxamide ⇌ 5-[(5-phospho-1-deoxyribulos-1-ylamino)methylideneamino]-1-(5-phosphoribosyl)imidazole-4-carboxamide in the cytosol. 1-(5-phosphoribosyl)-5-[(5-phosphoribosylamino)methylideneamino)imidazole-4-carboxamide isomerase (EC 5.3.1.16), encoded by priA [WP_039637427_1].
- L-Glutamine + 5-[(5-phospho-1-deoxyribulos-1-ylamino)methylideneamino]-1-(5-phosphoribosyl)imidazole-4-carboxamide → 5-Amino-1-(5-Phospho-D-ribosyl)imidazole-4-carboxamide + D-erythro-1-(Imidazol-4-yl)glycerol 3-phosphate + L-Glutamate + H+ in the cytosol. Imidazole-glycerol-3-phosphate synthase (EC 4.1.3.-), encoded by WP_067352670.1.
- D-erythro-1-(Imidazol-4-yl)glycerol 3-phosphate → H2O + 3-(Imidazol-4-yl)-2-oxopropyl phosphate in the cytosol. Imidazoleglycerol-phosphate dehydratase (EC 4.2.1.19), encoded by WP_067352662.1.
- L-Glutamate + 3-(Imidazol-4-yl)-2-oxopropyl phosphate → 2-Oxoglutarate + L-Histidinol phosphate in the cytosol. Histidinol-phosphate transaminase (EC 2.6.1.9), encoded by WP_067348987.1 or WP_067352996.1 or WP_099055868.1.
- H2O + L-Histidinol phosphate → L-Histidinol + Phosphate in the cytosol. Histidinol-phosphatase (EC 3.1.3.15), encoded by WP_079142484.1.
- H2O + L-Histidinol + 2 Nicotinamide adenine dinucleotide → 3 H+ + L-Histidine + 2 Nicotinamide adenine dinucleotide - reduced in the cytosol. Histidinol dehydrogenase (EC 1.1.1.23), encoded by WP_067352656.1.
- L-Histidine → Ammonium + Urocanate in the cytosol. Histidase r (EC 4.3.1.3), encoded by WP_067347459.1.
- H2O + Urocanate → 4-Imidazolone-5-propanoate in the cytosol. Urocanase (EC 4.2.1.49), encoded by WP_067350709.1.
- H2O + 4-Imidazolone-5-propanoate → H+ + N-Formimidoyl-L-glutamate in the cytosol. Imidazolonepropionase (EC 3.5.2.7), encoded by WP_067350717.1.
- 2 H+ + H2O + N-Formimidoyl-L-glutamate → Ammonia + N-Formyl-L-glutamate in the cytosol. FORGLUIH (EC 3.5.3.13), encoded by WP_067350714.1.
- H2O + N-Formyl-L-glutamate → Formate + L-Glutamate + 2 H+ in the cytosol. N-Formyl-L-glutamate amidohydrolase (EC 3.5.1.68), no gene assigned.

Genes: WP_067350712.1, WP_067351544.1, WP_067353940.1, WP_067350714.1, WP_067347459.1, WP_067352656.1, WP_079142484.1, WP_067348987.1, WP_067352996.1, WP_099055868.1, WP_067352670.1, WP_067352662.1, WP_067350717.1, WP_067352686.1, JNO44_RS10505, priA, WP_067350598.1, WP_067350709.1